L-cysteine biosynthesis in Brachypodium distachyon

Class: Amino-acid biosynthesis. Proteins placed by automatic annotation (unreviewed entries).

Sub-pathway: L-cysteine from L-serine
Step 1 of 2: serine O-acetyltransferase (EC 2.3.1.30). Genes: LOC100837003 (I1H8L4), LOC100836948 (I1HH89)
  L-serine + acetyl-CoA = O-acetyl-L-serine + CoA [RHEA:24560]

Not placed at a step:
Other members. Genes: LOC100822275 (I1HA22)
